Phosphonate and phosphinate metabolism - Thalassolituus hydrocarboniclasticus
KEGG pathway twan00440
Organism: Thalassolituus hydrocarboniclasticus (Prokaryotes > Bacteria > other Gammaproteobacteria > Thalassolituus)
Genes are placed on KEGG's reference pathway by orthology. The organism may not use every step.
Only part of this genome's gene assignments is listed here.
Class: Metabolism > Metabolism of other amino acids

Reactions:
- 2-Aminoethylphosphonate => Phosphonoacetaldehyde. 2-Aminoethylphosphonate + Pyruvate <=> Phosphonoacetaldehyde + L-Alanine (R04152, EC 2.6.1.37). Catalysed by 2-aminoethylphosphonate-pyruvate transaminase: phnW (HUF19_06280).
- N-Monomethyl-2-aminoethylphosphonate => Phosphonoacetaldehyde. N-Monomethyl-2-aminoethylphosphonate + Acceptor + H2O <=> Phosphonoacetaldehyde + Methylamine + Reduced acceptor (R13438, EC 1.5.99.16). Catalysed by 2-(methylaminoethyl)phosphonate dehydrogenase (acceptor): HUF19_06260.
